Organism: Clostridium cellulovorans 743B. Proteins placed by automatic annotation (unreviewed entries).

Member: thymidylate synthase (EC 2.1.1.45). Genes: thyA (Clocel_3889, D9SKY3)
  dUMP + (6R)-5,10-methylene-5,6,7,8-tetrahydrofolate = 7,8-dihydrofolate + dTMP [RHEA:12104]

Pathway: dTTP biosynthesis (pyrimidine metabolism) in Clostridium cellulovorans 743B.
